Gut microbiome atlas model msp_0226: Butanoate metabolism
Organism: Desulfovibrionaceae bacterium CIM:MAG 900 (metagenomic species pangenome msp_0226)
8 reactions.
The model file names no subsystems; reactions are grouped by the subsystem or pathway that their identifiers have in BiGG, VMH, KEGG or MetaCyc, so a group may be only a fragment of its pathway.

1. Maleate cis-trans-isomerase, EC 5.2.1.1
   Maleate ⇌ Fumarate  (cytosol)

2. butyraldehyde:NAD+ oxidoreductase (CoA-acetylating), EC 1.2.1.10, 1.2.1.57
   NAD + CoA + Butanal → NADH + H+ + Butyryl-CoA  (cytosol)

3. 4-Hydroxybutanoate:NAD+ oxidoreductase, EC 1.1.1.61
   NADH + H+ + 4-Oxobutanoate → NAD + 4-Hydroxybutanoate  (cytosol)

4. Acetoin:NAD+ oxidoreductase, EC 1.1.1.5, 1.1.1.4
   NADH + H+ + DTYL → NAD + ACTN  (cytosol)

5. (S,S)-Butane-2,3-diol:NAD+ oxidoreductase, EC 1.1.1.76
   NADH + H+ + ACTN → NAD + (S,S)-2,3-Butanediol  (cytosol)

6. rxn02768, EC 4.2.1.-
   H2O + Glutaconyl-1-CoA ⇌ 2-Hydroxyglutaryl-CoA  (cytosol)

7. (E)-Glutaconate CoA-transferase, EC 2.8.3.12
   Acetyl-CoA + 2-Hydroxyglutarate ⇌ Acetate + 2-Hydroxyglutaryl-CoA  (cytosol)

8. 3-Butyn-1-al:NAD+ oxidoreductase, EC 1.2.1.3
   H2O + NAD + 3-Butyn-1-al → NADH + 2 H+ + 3-Butynoate  (cytosol)